Organism: Pedobacter hiemivivus. Proteins placed by automatic annotation (unreviewed entries).

Sub-pathway: AMP from ADP
Step 1 of 1: adenylate kinase (EC 2.7.4.3). Genes: adk (EZ444_04820, A0A4U1GLJ9)
  AMP + ATP = 2 ADP [RHEA:12973]

Sub-pathway: AMP from adenine
Step 1 of 1: adenine phosphoribosyltransferase (EC 2.4.2.7). Genes: apt (EZ444_14385, A0A4U1GBJ2)
  AMP + diphosphate = 5-phospho-alpha-D-ribose 1-diphosphate + adenine [RHEA:16609]

Pathway: AMP biosynthesis via salvage pathway (purine metabolism) in Pedobacter hiemivivus.
